A KEGG organism pathway
Organism: Halothermothrix orenii (Prokaryotes > Bacteria > Clostridia > Halothermothrix)
Genes are placed on KEGG's reference pathway by orthology. The organism may not use every step.

[Reaction sequence 1]
(1) Acetyl-CoA <=> Acetyl phosphate. Acetyl-CoA + Orthophosphate <=> CoA + Acetyl phosphate (R00230, EC 2.3.1.8). Catalysed by phosphate acetyltransferase: Hore_10200.
(2) Acetyl phosphate <=> Acetate. ATP + Acetate <=> ADP + Acetyl phosphate (R00315, EC 2.7.2.1). Catalysed by acetate kinase: Hore_10210.

[Further reactions]
- L-Alanine <=> Pyruvate. L-Alanine + NAD+ + H2O <=> Pyruvate + Ammonia + NADH + H+ (R00396, EC 1.4.1.1). Catalysed by alanine dehydrogenase: Hore_21130.

This pathway is Taurine and hypotaurine metabolism - Halothermothrix orenii.
KEGG pathway hor00430
Class: Metabolism > Metabolism of other amino acids

[Modules complete in this genome]
- Phosphate acetyltransferase-acetate kinase pathway, acetyl-CoA => acetate (M00579)
